Ribosome 50S subunit in Falsirhodobacter algicola PG104

Genome GCF_018279165.1 (Alphaproteobacteria); 32 of 33 orthologous groups present.

- RplA, Ribosomal protein L1 (COG0081): GR316_RS09950 (WP_211783771.1, 231 aa)
- RplB, Ribosomal protein L2 (COG0090): GR316_RS10015 (WP_211783782.1, 278 aa)
- RplC, Ribosomal protein L3 (COG0087): GR316_RS10000 (WP_211783779.1, 280 aa)
- RplD, Ribosomal protein L4 (COG0088): GR316_RS10005 (WP_211783780.1, 206 aa)
- RplE, Ribosomal protein L5 (COG0094): GR316_RS10060 (WP_211783790.1, 186 aa)
- RplF, Ribosomal protein L6P/L9E (COG0097): GR316_RS10075 (WP_211783793.1, 177 aa)
- RplI, Ribosomal protein L9 (COG0359): GR316_RS02080 (WP_211784415.1, 193 aa)
- RplJ, Ribosomal protein L10 (COG0244): GR316_RS09955 (WP_211783772.1, 171 aa)
- RplK, Ribosomal protein L11 (COG0080): GR316_RS09945 (WP_211783770.1, 150 aa)
- RplL, Ribosomal protein L7/L12 (COG0222): GR316_RS09960 (WP_211783773.1, 125 aa)
- RplM, Ribosomal protein L13 (COG0102): GR316_RS01470 (WP_211784309.1, 154 aa)
- RplO, Ribosomal protein L15 (COG0200): GR316_RS10095 (WP_211783797.1, 159 aa)
- RplP, Ribosomal protein L16/L10AE (COG0197): GR316_RS10035 (WP_211783786.1, 137 aa)
- RplQ, Ribosomal protein L17 (COG0203): GR316_RS10125 (WP_211783802.1, 137 aa)
- RplR, Ribosomal protein L18 (COG0256): GR316_RS10080 (WP_211783794.1, 119 aa)
- RplS, Ribosomal protein L19 (COG0335): GR316_RS10280 (WP_211783827.1, 125 aa)
- RplT, Ribosomal protein L20 (COG0292): GR316_RS06365 (WP_211783132.1, 120 aa)
- RplU, Ribosomal protein L21 (COG0261): GR316_RS02820 (WP_211784546.1, 129 aa)
- RplV, Ribosomal protein L22 (COG0091): GR316_RS10025 (WP_211783784.1, 126 aa)
- RplW, Ribosomal protein L23 (COG0089): GR316_RS10010 (WP_211783781.1, 98 aa)
- RplX, Ribosomal protein L24 (COG0198): GR316_RS10055 (WP_211783789.1, 101 aa)
- RplY, Ribosomal protein L25 (general stress protein Ctc) (COG1825): GR316_RS06040 (WP_211783073.1, 205 aa)
- RpmA, Ribosomal protein L27 (COG0211): GR316_RS02825 (WP_211784547.1, 89 aa)
- RpmB, Ribosomal protein L28 (COG0227): GR316_RS02190 (WP_211784434.1, 95 aa)
- RpmC, Ribosomal protein L29 (COG0255): GR316_RS10040 (WP_211783787.1, 67 aa)
- RpmD, Ribosomal protein L30/L7E (COG1841): GR316_RS10090 (WP_211783796.1, 61 aa)
- RpmE, Ribosomal protein L31 (COG0254): GR316_RS10285 (WP_211783828.1, 73 aa)
- RpmF, Ribosomal protein L32 (COG0333): GR316_RS04525 (WP_211784846.1, 68 aa)
- RpmG, Ribosomal protein L33 (COG0267): GR316_RS04790 (WP_018301779.1, 55 aa)
- RpmH, Ribosomal protein L34 (COG0230): GR316_RS10215 (WP_002721419.1, 44 aa)
- RpmI, Ribosomal protein L35 (COG0291): GR316_RS06360 (WP_211783131.1, 66 aa)
- RpmJ, Ribosomal protein L36 (COG0257): GR316_RS09065 (WP_045388515.1, 41 aa)
Not found in this genome: RplN (COG0093)
